FAD biosynthesis in Pasteurella testudinis DSM 23072

Class: Cofactor biosynthesis. Proteins placed by automatic annotation (unreviewed entries).

Sub-pathway: FAD from FMN
Step 1 of 1: FAD synthase (EC 2.7.7.2); riboflavin kinase (EC 2.7.1.26). Genes: SAMN05660772_00662 (A0A1W1URC9)
  FMN + ATP + H(+) = FAD + diphosphate [RHEA:17237]
  riboflavin + ATP = FMN + ADP + H(+) [RHEA:14357]
